Chromatin organisation > nucleosome remodeling > SWI/SNF chromatin remodeling complexes > plant-specific components > component LUH
Cardamine hirsuta, MapMan bin assignment (PLAZA 5.0)

Identifier: 12.4.1.3.4
Parent bin: Chromatin organisation > nucleosome remodeling > SWI/SNF chromatin remodeling complexes > plant-specific components

Genes assigned to this bin (2):
- CARHR126590
- CARHR240520
